Menaquinone biosynthesis in Limosilactobacillus albertensis

Class: Quinol/quinone metabolism. Proteins placed by automatic annotation (unreviewed entries).

Sub-pathway: menaquinol from 1,4-dihydroxy-2-naphthoate
Step 2 of 2: demethylmenaquinone methyltransferase (EC 2.1.1.163). Genes: ubiE (H5S40_08665, A0A7W3TT61)
  a 2-demethylmenaquinol + S-adenosyl-L-methionine = a menaquinol + S-adenosyl-L-homocysteine + H(+) [RHEA:42640]

Not placed at a step:
Member: o-succinylbenzoate--CoA ligase (EC 6.2.1.26). Genes: menE (H5S40_06455, A0A7W3Y8L9)
  2-succinylbenzoate + ATP + CoA = 2-succinylbenzoyl-CoA + AMP + diphosphate [RHEA:17009]
Member: 2-succinyl-5-enolpyruvyl-6-hydroxy-3-cyclohexene-1-carboxylic-acid synthase (EC 2.2.1.9). Genes: menD (H5S40_06150, A0A7W3Y8J5)
  isochorismate + 2-oxoglutarate + H(+) = 5-enolpyruvoyl-6-hydroxy-2-succinyl-cyclohex-3-ene-1-carboxylate + CO2 [RHEA:25593]
Member: 2-succinyl-6-hydroxy-2,4-cyclohexadiene-1-carboxylate synthase (EC 4.2.99.20). Genes: menH (H5S40_06145, A0A7W3Y883)
  5-enolpyruvoyl-6-hydroxy-2-succinyl-cyclohex-3-ene-1-carboxylate = (1R,6R)-6-hydroxy-2-succinyl-cyclohexa-2,4-diene-1-carboxylate + pyruvate [RHEA:25597]
Member: 1,4-dihydroxy-2-naphthoyl-CoA synthase (EC 4.1.3.36). Genes: menB (H5S40_06460, A0A7W3Y8S9)
  2-succinylbenzoyl-CoA + H(+) = 1,4-dihydroxy-2-naphthoyl-CoA + H2O [RHEA:26562]
Other members. Genes: menC (H5S40_06805, A0A7W3TSD0), H5S40_08670 (A0A7W3TST2)
